beta-Alanine metabolism - Sphaerotilus microaerophilus
KEGG pathway smio00410
Organism: Sphaerotilus microaerophilus (Prokaryotes > Bacteria > Betaproteobacteria > Sphaerotilus)
Projected from a reference pathway through KEGG orthologs, so not all of it need apply to this organism.
Class: Metabolism > Metabolism of other amino acids

Reactions:
Propanoyl-CoA <=> Propenoyl-CoA. Electron-transferring flavoprotein + Propanoyl-CoA <=> Reduced electron-transferring flavoprotein + Propenoyl-CoA (R04432, EC 1.3.8.1). Catalysed by butyryl-CoA dehydrogenase: acads (CATMQ487_03940).
Propenoyl-CoA <=> 3-Hydroxypropionyl-CoA. 3-Hydroxypropionyl-CoA <=> Propenoyl-CoA + H2O (R03045, EC 4.2.1.17). Catalysed by enoyl-CoA hydratase: CATMQ487_07490, dcaE (CATMQ487_31840); 3-hydroxyacyl-CoA dehydrogenase / enoyl-CoA hydratase / 3-hydroxybutyryl-CoA epimerase: CATMQ487_32360.
3-Oxopropanoate => Acetyl-CoA. 3-Oxopropanoate + CoA + NAD+ <=> Acetyl-CoA + CO2 + NADH + H+ (R00705, EC 1.2.1.18, 1.2.1.27). Catalysed by malonate-semialdehyde dehydrogenase (acetylating) / methylmalonate-semialdehyde dehydrogenase: mmsA (CATMQ487_04730).
3-Oxopropanoate => Acetyl-CoA. 3-Oxopropanoate + CoA + NADP+ <=> Acetyl-CoA + CO2 + NADPH + H+ (R00706, EC 1.2.1.18). Catalysed by malonate-semialdehyde dehydrogenase (acetylating) / methylmalonate-semialdehyde dehydrogenase: mmsA.
3-Oxopropanoate <=> beta-Alanine. L-Alanine + 3-Oxopropanoate <=> Pyruvate + beta-Alanine (R00907, EC 2.6.1.18). Catalysed by beta-alanine--pyruvate transaminase: CATMQ487_27690.
beta-Alanine => Pantothenate. ATP + (R)-Pantoate + beta-Alanine <=> AMP + Diphosphate + Pantothenate (R02473, EC 6.3.2.1). Catalysed by pantoate--beta-alanine ligase: panC (CATMQ487_02320).
3-Aminopropanal => beta-Alanine. 3-Aminopropanal + NAD+ + H2O <=> beta-Alanine + NADH + H+ (R00904, EC 1.2.1.3). Catalysed by aldehyde dehydrogenase (NAD+): CATMQ487_43390.
4-Aminobutyraldehyde => 4-Aminobutanoate. 4-Aminobutyraldehyde + NAD+ + H2O <=> 4-Aminobutanoate + NADH + H+ (R02549, EC 1.2.1.3). Catalysed by aldehyde dehydrogenase (NAD+): CATMQ487_43390.
